# RNA processing > organelle machinery > RNA modification > C-to-U RNA editing > PPR-type RNA editing factor activities > RNA editing factor (CRR28)

Organism: Coffea canephora
Source: MapMan bin assignment (PLAZA 5.0)

Genes assigned to this bin (1):
- Cc11_g13650

Identifier: 16.11.3.3.4.46
Parent bin: RNA processing > organelle machinery > RNA modification > C-to-U RNA editing > PPR-type RNA editing factor activities
